Organism: Pseudoalteromonas luteoviolacea DSM 6061. Proteins placed by automatic annotation (unreviewed entries).

Sub-pathway: acetyl-CoA from acetate
Step 1 of 2: acetate kinase (EC 2.7.2.1). Genes: ackA (N475_22205, A0A166V9L7)
  acetate + ATP = acetyl phosphate + ADP [RHEA:11352]
Step 2 of 2: phosphate acetyltransferase (EC 2.3.1.8). Genes: N475_22200 (A0A166V9K0)
  acetyl-CoA + phosphate = acetyl phosphate + CoA [RHEA:19521]

Pathway: acetyl-CoA biosynthesis (metabolic intermediate biosynthesis) in Pseudoalteromonas luteoviolacea DSM 6061.
